AGORA2 Cellulomonas timonensis DSM 100699: Vitamin B2 metabolism
Organism: Cellulomonas timonensis DSM 100699
11 reactions and 10 genes.

1. 3,4-Dihydroxy-2-butanone-4-phosphate synthase, EC 4.1.99.12
   D-ribulose 5-phosphate(2-) -> 3,4-dihydroxy-2-butanone 4-phosphate + Formate + H+  (cytosol)
   Genes: BN3788_RS17070

2. riboflavin synthase, EC 2.5.1.9
   4-(1-D-Ribitylamino)-5-aminouracil + 3,4-dihydroxy-2-butanone 4-phosphate -> 6,7-Dimethyl-8-(1-D-ribityl)lumazine + 2 H2O + phosphate  (cytosol)
   Genes: BN3788_RS17075

3. riboflavin synthase, EC 2.5.1.9
   2 6,7-Dimethyl-8-(1-D-ribityl)lumazine -> 4-(1-D-Ribitylamino)-5-aminouracil + Riboflavin  (cytosol)
   Genes: BN3788_RS17065

4. Riboflavin Kinase, EC 2.7.1.26
   ATP + Riboflavin -> ADP + FMN + H+  (cytosol)
   Genes: BN3788_RS01390

5. FMN Adenylyltransferase, EC 2.7.7.2
   ATP + FMN + H+ -> FAD + Diphosphate  (cytosol)
   Genes: BN3788_RS01390

6. FMN reductase, EC 1.5.1.29
   FMN + H+ + NADPH -> Reduced FMN + NADP+  (cytosol)
   Genes: BN3788_RS10580

7. GTP cyclohydrolase II, EC 3.5.4.25
   GTP + 3 H2O -> 2,5-Diamino-6-hydroxy-4-(5-phosphoribosylamino)-pyrimidine + Formate + 2 H+ + Diphosphate  (cytosol)
   Genes: BN3788_RS17070

8. diaminohydroxyphosphoribosylaminopyrimidine deaminase, EC 3.5.4.26
   2,5-Diamino-6-hydroxy-4-(5-phosphoribosylamino)-pyrimidine + H2O + H+ -> 5-Amino-6-(5-phosphoribosylamino)uracil + Ammonium  (cytosol)
   Genes: BN3788_RS17060

9. 5-amino-6-(5-phosphoribosylamino)uracil reductase, EC 1.1.1.193
   5-Amino-6-(5-phosphoribosylamino)uracil + H+ + NADPH -> 5-Amino-6-(5-phosphoribitylamino)uracil + NADP+  (cytosol)
   Genes: BN3788_RS17060

10. GTP diphosphokinase, EC 2.7.6.5
   ATP + GTP -> AMP + Guanosine 3-diphosphate 5-triphosphate + H+  (cytosol)
   Genes: BN3788_RS16770 or BN3788_RS07865

11. 5-Nucleotidase (dTMP), EC 3.1.3.35, 3.1.3.5, 3.1.3.89
   H2O + NMN -> phosphate + N-Ribosylnicotinamide  (cytosol)
   Genes: BN3788_RS12585 or BN3788_RS12450

Genes: BN3788_RS17060, BN3788_RS17070, BN3788_RS01390, BN3788_RS10580, BN3788_RS16770, BN3788_RS07865, BN3788_RS12585, BN3788_RS12450, BN3788_RS17075, BN3788_RS17065